Organism: Mus musculus (translated from human by orthology)
Evidence: text mining, prediction, high-throughput screens or automatic expansion of pathway diagrams; not curated as such by hand

Text-mined or predicted regulation:
1. Ar (Androgen receptor) regulates transcription of [this gene product] [HTRIdb, ReMap, DoRothEA confidence D; PMID 20610535]
2. Transcription factors without a cited paper, each regulates transcription of [this gene product]: Atf2, Batf, Bcl11a, Cdx2, Cebpb, Crem, Etv1, Foxa2, Foxo1, Gata1, Gata6, Hnf1b, Junb, Myb, Myod1, Ncoa2, Ncoa3, Nfic, Onecut1, Pax5, Pgr, Prox1, Rela, Runx1, Runx3, Six2, Sp1, Tbx21, Tcf7, Terf1, Terf2, Tfap4, Yy1 [ReMap, DoRothEA confidence D]; Cebpa, Foxa1, Gata2, Gata3, Spi1, Stat1, Tal1, Tfap2c [PAZAR, ReMap, DoRothEA confidence B]; Ctcf, E2f4, Egr1, Esr1, Fos, Hnf4a, Sox2 [PAZAR, DoRothEA confidence D]; Ebf1, Foxp1, Hbp1, Kmt2a, Mef2a, Tcf12 [ARACNe-GTEx, ReMap, DoRothEA confidence C]; Ets1 [ARACNe-GTEx, PAZAR, DoRothEA confidence D]; Mitf [ARACNe-GTEx, PAZAR, ReMap, DoRothEA confidence B]

Target: Lrch1
Identifier: P62046
Protein name: Leucine-rich repeat and calponin homology domain-containing protein 1